# Efferocytosis - Serinus canaria (common canary)
KEGG pathway scan04148
Organism: Serinus canaria (common canary) (Eukaryotes > Animals > Birds > Passeriformes)
The steps and any description are KEGG's general ones. This genome's genes are matched to them by orthology.
Class: Cellular Processes > Transport and catabolism

Interactions and regulation (reference wiring, genes placed by orthology)
Key: -> activation, -| inhibition, => induced expression, =| repressed expression, --- binding, -+- dissociation, ..> indirect effect, -/- lost interaction, ... state change.
CASP3 -> XKR8 group (XKR8, XKR9, XKR7, XKR4, XKR6)
CASP3 -| ATP8A2 group (ATP8A2, ATP8A1, ATP11C, ATP11B, ATP11A)
XKR8 group --- BSG
XKR8 group ... Phosphatidylserine
Phosphatidylserine --- MFGE8; GAS6; PROS1; ADGRB1; 103817332 [TIMD4]; STAB1/STAB2
MFGE8 --- ITGAV
ITGAV --- ITGB3/ITGB5
ITGB3/ITGB5 --- PTK2
PTK2 phosphorylates BCAR1
BCAR1 --- CRKL/CRK
CRKL/CRK -> DOCK1 (binding/association)
DOCK1 -> RAC1
RAC1 -> ABCA1/ABCA7
GAS6 --- MERTK; TYRO3
MERTK -> MAPK1 (indirect effect)
MAPK1 => PTGS2; ATP2A2/ATP2A3 (indirect effect)
PTGS2 -> Prostaglandin E2 (indirect effect)
Prostaglandin E2 -> PTGER2/PTGER4
PTGER2/PTGER4 -> CREB1 (indirect effect)
ATP2A2/ATP2A3 -| CAMK2A group (CAMK2A, CAMK2B, CAMK2D, CAMK2G) (indirect effect)
CAMK2A group phosphorylates MAPK12 group (MAPK12, MAPK13, MAPK14, MAPK11)
MAPK12 group phosphorylates MAPKAPK2
MAPKAPK2 ... ALOX5 (phosphorylation)
TYRO3 --- ELMO1
ELMO1 --- DOCK1
PROS1 --- MERTK; TYRO3
ADGRB1 --- ELMO1
103817332 [TIMD4] -> RAC1
STAB1/STAB2 --- GULP1
GULP1 -> RAC1
ATP8A2 group --- CDC50A
ATP8A2 group ... Phosphatidylserine
ATP --- P2RY2/P2RY6/P2RY12
UTP --- P2RY2/P2RY6/P2RY12
Sphingosine 1-phosphate --- S1PR1
S1PR1 -> NFATC2/NFATC1/NFATC3
NFATC2/NFATC1/NFATC3 => HIF1A/ARNT
CX3CL1 --- CX3CR1
CX3CR1 => MERTK (indirect effect)
THBS1 --- CD36
CD36 -> MAP2K1/MAP2K2 (indirect effect)
MAP2K1/MAP2K2 phosphorylates MAPK1
ANO6 group (ANO6, ANO3, ANO4, ANO5, ANO9) ... Phosphatidylserine
CALR --- C1QB
C1QB --- SCARF1
SCARF1 --- GULP1
CD47 --- 108962468 [SIRPA_B1_G]/103818852 [SIRPA_B1_G]
108962468 [SIRPA_B1_G]/103818852 [SIRPA_B1_G] -> PTPN6; PTPN11; PECAM1
PECAM1 -> PTPN6
PECAM1 --- PECAM1
ADAM17 group (ADAM17, ADAM10, 103822739 [ADAM9], 103814104 [ADAM9]) -| MERTK
MEGF10/MEGF11 --- C1QB; GULP1
JAK2 phosphorylates MAPK1
MAPK1 -> CEBPB
CEBPB => PPARG
PPARG --- RXRA
PPARG => MERTK; GAS6; MFGE8; CD36
RAB5A/RAB5C --- TGFBRAP1 group (TGFBRAP1, VPS8, VPS11, VPS16, VPS18, VPS33A, 108963645 [VPS16])
DUSP16 group (DUSP16, DUSP5, DUSP8, DUSP4, DUSP7) -| MAPK1
NAD+ -> SIRT1
SIRT1 -> PBX1
PBX1 => IL10
SLC66A1 ... L-Arginine
VPS11 group (VPS11, VPS16, VPS18, VPS33A, VPS39, VPS41, 108963645 [VPS16]) --- RAB7A/RAB7B
LIPA group (LIPA, 103814075 [LIPA], 103813937 [LIPA], 103814228 [LIPA], 103813935 [LIPA]) -> NR1H3; PPARD/PPARG
NR1H3 => ABCA1/ABCA7
PLA2G15 -> PPARD/PPARG

Genes
CASP3 (103825669): caspase-3 isoform X1 [K02187; EC 3.4.22.56]
CASP7 (103813818): caspase-7 [K04397; EC 3.4.22.60]
PANX1 (103812509): pannexin-1 [K03443]
P2RY2 (103818396): P2Y purinoceptor 2 [K04269]
P2RY6 (103818395): P2Y purinoceptor 6 [K04272]
P2RY12 (103815253): P2Y purinoceptor 12 [K04298]
SPHK1 (103819871): LOW QUALITY PROTEIN: sphingosine kinase 1 [K04718; EC 2.7.1.91]
S1PR1 (103814856): sphingosine 1-phosphate receptor 1 [K04288]
PLA2G6 (103813604): 85/88 kDa calcium-independent phospholipase A2 [K16343; EC 3.1.1.4]
ABCA1 (103821238): phospholipid-transporting ATPase ABCA1 isoform X4 [K05641]
ABCA7 (103822044): phospholipid-transporting ATPase ABCA7 isoform X1 [K05641]
GPR132 (103826860): probable G-protein coupled receptor 132 [K08426]
ADAM17 (103820444): disintegrin and metalloproteinase domain-containing protein 17 [K06059; EC 3.4.24.86]
ADAM10 (103816174): disintegrin and metalloproteinase domain-containing protein 10 [K06704; EC 3.4.24.81]
CX3CL1 (108962145): fractalkine [K05508]
CX3CR1 (103812986): CX3C chemokine receptor 1 [K04192]
NFATC2 (103818892): nuclear factor of activated T-cells, cytoplasmic 2 isoform X3 [K17332]
NFATC1 (103819427): nuclear factor of activated T-cells, cytoplasmic 1 isoform X1 [K04446]
NFATC3 (103816639): nuclear factor of activated T-cells, cytoplasmic 3 isoform X1 [K17333]
HIF1A (103826360): hypoxia-inducible factor 1-alpha isoform X2 [K08268]
ARNT (103823947): aryl hydrocarbon receptor nuclear translocator isoform X1 [K09097]
JAK2 (103823830): tyrosine-protein kinase JAK2 [K04447; EC 2.7.10.2]
MAPK1 (103818074): mitogen-activated protein kinase 1 [K04371; EC 2.7.11.24]
CEBPB (103818895): CCAAT/enhancer-binding protein beta [K10048]
PPARG (103816936): peroxisome proliferator-activated receptor gamma [K08530]
RXRA (103818959): retinoic acid receptor RXR-alpha isoform X1 [K08524]
MFGE8 (103816073): lactadherin isoform X2 [K17253]
GAS6 (103812656): growth arrest-specific protein 6 [K05464]
MERTK (103819334): tyrosine-protein kinase Mer isoform X1 [K05117; EC 2.7.10.1]
CD36 (103813543): platelet glycoprotein 4 [K06259]
THBS1 (103826589): thrombospondin-1 [K16857]
MAP2K1 (103816115): dual specificity mitogen-activated protein kinase kinase 1 [K04368; EC 2.7.12.2]
MAP2K2 (103824555): dual specificity mitogen-activated protein kinase kinase 2 [K04369; EC 2.7.12.2]
PTGS2 (103814802): prostaglandin G/H synthase 2 [K11987; EC 1.14.99.1]
PTGER2 (103826835): prostaglandin E2 receptor EP2 subtype [K04259]
PTGER4 (103821076): LOW QUALITY PROTEIN: prostaglandin E2 receptor EP4 subtype [K04261]
CREB1 (103814492): cyclic AMP-responsive element-binding protein 1 isoform X1 [K05870]
ATP2A2 (103818170): sarcoplasmic/endoplasmic reticulum calcium ATPase 2 [K05853; EC 7.2.2.10]
ATP2A3 (103820058): sarcoplasmic/endoplasmic reticulum calcium ATPase 3 isoform X1 [K05853; EC 7.2.2.10]
CAMK2A (103817304): calcium/calmodulin-dependent protein kinase type II subunit alpha isoform X1 [K04515; EC 2.7.11.17]
CAMK2B (103822722): calcium/calmodulin-dependent protein kinase type II subunit beta [K04515; EC 2.7.11.17]
CAMK2D (103815714): calcium/calmodulin-dependent protein kinase type II subunit delta isoform X1 [K04515; EC 2.7.11.17]
CAMK2G (103813998): calcium/calmodulin-dependent protein kinase type II subunit gamma isoform X1 [K04515; EC 2.7.11.17]
MAPK12 (103813699): mitogen-activated protein kinase 12 isoform X1 [K04441; EC 2.7.11.24]
MAPK13 (103823281): mitogen-activated protein kinase 13 isoform X1 [K04441; EC 2.7.11.24]
MAPK14 (103823282): mitogen-activated protein kinase 14 isoform X1 [K04441; EC 2.7.11.24]
MAPK11 (103813488): mitogen-activated protein kinase 11 [K04441; EC 2.7.11.24]
MAPKAPK2 (103822392): MAP kinase-activated protein kinase 2 [K04443; EC 2.7.11.1]
ALOX5 (103813960): arachidonate 5-lipoxygenase isoform X1 [K00461; EC 1.13.11.34]
DUSP16 (103819717): dual specificity protein phosphatase 16 [K04459; EC 3.1.3.16, 3.1.3.48]
DUSP5 (103813832): dual specificity protein phosphatase 5 [K04459; EC 3.1.3.16, 3.1.3.48]
DUSP8 (103826744): LOW QUALITY PROTEIN: dual specificity protein phosphatase 8 [K04459; EC 3.1.3.16, 3.1.3.48]
DUSP4 (103826241): dual specificity protein phosphatase 4 [K04459; EC 3.1.3.16, 3.1.3.48]
DUSP7 (103824279): dual specificity protein phosphatase 7 [K04459; EC 3.1.3.16, 3.1.3.48]
ANO6 (103820424): anoctamin-6 [K19500]
ANO3 (103822082): anoctamin-3 isoform X1 [K19498]
ANO4 (103813633): anoctamin-4 isoform X1 [K19499]
ANO5 (103823623): anoctamin-5 [K19480]
ANO9 (103827048): anoctamin-9 [K19503]
BSG (103822028): basigin isoform X1 [K06535]
XKR8 (103822570): LOW QUALITY PROTEIN: XK-related protein 8 [K26813]
XKR9 (103812795): XK-related protein 9 [K26814]
XKR7 (103818669): LOW QUALITY PROTEIN: XK-related protein 7 [K26811]
XKR4 (103816185): LOW QUALITY PROTEIN: XK-related protein 4 [K26811]
XKR6 (103821328): LOW QUALITY PROTEIN: XK-related protein 6 [K26811]
ATP8A2 (103827323): phospholipid-transporting ATPase IB isoform X1 [K14802; EC 7.6.2.1]
ATP8A1 (103824959): phospholipid-transporting ATPase IA isoform X1 [K14802; EC 7.6.2.1]
ATP11C (103816586): phospholipid-transporting ATPase IG isoform X1 [K26934; EC 7.6.2.1]
ATP11B (103815319): probable phospholipid-transporting ATPase IF isoform X2 [K26934; EC 7.6.2.1]
ATP11A (103812660): probable phospholipid-transporting ATPase IH isoform X3 [K26934; EC 7.6.2.1]
CDC50A (103819669): cell cycle control protein 50A [K26935]
PROS1 (103818426): vitamin K-dependent protein S [K03908]
ITGAV (103814560): integrin alpha-V [K06487]
ITGB3 (103821681): integrin beta-3 isoform X1 [K06493]
ITGB5 (103814308): integrin beta-5 [K06588]
TYRO3 (103826657): tyrosine-protein kinase receptor TYRO3 isoform X1 [K05116; EC 2.7.10.1]
ADGRB1 (103816826): adhesion G protein-coupled receptor B1 isoform X5 [K04596]
103817332: LOW QUALITY PROTEIN: uncharacterized protein LOC103817332 [K26936]
STAB1 (103817147): stabilin-1 isoform X1 [K19020]
STAB2 (103819713): stabilin-2 isoform X1 [K19013]
PTK2 (103814761): focal adhesion kinase 1 isoform X15 [K05725; EC 2.7.10.2]
BCAR1 (103816661): breast cancer anti-estrogen resistance protein 1 [K05726]
CRKL (103818004): crk-like protein [K04438]
CRK (103820104): LOW QUALITY PROTEIN: adapter molecule crk [K04438]
ELMO1 (103821112): engulfment and cell motility protein 1 isoform X3 [K12366]
DOCK1 (103814094): dedicator of cytokinesis protein 1 [K13708]
RAC1 (103817879): ras-related C3 botulinum toxin substrate 1 [K04392]
103822739: disintegrin and metalloproteinase domain-containing protein 9 [K06834; EC 3.4.24.-]
103814104: disintegrin and metalloproteinase domain-containing protein 9-like [K06834; EC 3.4.24.-]
CALR (108964214): ENHANCER OF AG-4 protein 2-like [K08057]
C1QB (103824164): complement C1q subcomponent subunit B [K03987]
MEGF10 (103823228): multiple epidermal growth factor-like domains protein 10 [K24068]
MEGF11 (103816242): multiple epidermal growth factor-like domains protein 11 [K24068]
SCARF1 (103820273): scavenger receptor class F member 1 [K24318]
GULP1 (103814555): PTB domain-containing engulfment adapter protein 1 isoform X1 [K23285]
RAB17 (103814582): ras-related protein Rab-17 [K07909]
RAB5A (103812923): ras-related protein Rab-5A [K07887]
RAB5C (103821593): ras-related protein Rab-5C [K07889]
TGFBRAP1 (103812373): transforming growth factor-beta receptor-associated protein 1 [K20177]
VPS8 (103815668): vacuolar protein sorting-associated protein 8 homolog isoform X1 [K20178]
VPS11 (103822772): vacuolar protein sorting-associated protein 11 homolog isoform X1 [K20179]
108963645: LOW QUALITY PROTEIN: vacuolar protein sorting-associated protein 16 homolog [K20180]
VPS16 (115485316): LOW QUALITY PROTEIN: vacuolar protein sorting-associated protein 16 homolog [K20180]
VPS18 (103826667): vacuolar protein sorting-associated protein 18 homolog [K20181]
VPS33A (103818313): vacuolar protein sorting-associated protein 33A [K20182]
RAB14 (103818942): ras-related protein Rab-14 [K07881]
VPS39 (103826976): vam6/Vps39-like protein isoform X1 [K20183]
VPS41 (103823800): vacuolar protein sorting-associated protein 41 homolog isoform X1 [K20184]
RAB7A (103817017): ras-related protein Rab-7a [K07897; EC 3.6.5.2]
RAB7B (103822317): ras-related protein Rab-7b [K07898]
SLC66A1 (103824348): lysosomal amino acid transporter 1 homolog [K23678]
ARG2 (103826599): arginase-2, mitochondrial [K01476; EC 3.5.3.1]
ODC1 (103820519): ornithine decarboxylase [K01581; EC 4.1.1.17]
CH25H (103813932): cholesterol 25-hydroxylase [K10223; EC 1.14.99.38]
NR1H3 (103826694): oxysterols receptor LXR-alpha [K08536]
CPT1A (103826733): carnitine O-palmitoyltransferase 1, liver isoform [K08765; EC 2.3.1.21]
103816798: cytochrome b-c1 complex subunit Rieske, mitochondrial [K00411; EC 7.1.1.8]
SIRT1 (103821200): NAD-dependent protein deacetylase sirtuin-1 isoform X2 [K11411; EC 2.3.1.286]
PBX1 (103823400): LOW QUALITY PROTEIN: pre-B-cell leukemia transcription factor 1 [K09355]
IL10 (103822394): interleukin-10 [K05443]
LIPA (103813931): lysosomal acid lipase/cholesteryl ester hydrolase [K01052; EC 3.1.1.13]
103814075: lipase member K-like [K01052; EC 3.1.1.13]
103813937: lysosomal acid lipase/cholesteryl ester hydrolase-like [K01052; EC 3.1.1.13]
103814228: putative lysosomal acid lipase/cholesteryl ester hydrolase isoform X1 [K01052; EC 3.1.1.13]
103813935: lysosomal acid lipase/cholesteryl ester hydrolase-like [K01052; EC 3.1.1.13]
PLA2G15 (103816813): group XV phospholipase A2 [K06129; EC 3.1.1.5]
PPARD (103823288): peroxisome proliferator-activated receptor delta isoform X2 [K04504]
SLC2A1 (103820862): solute carrier family 2, facilitated glucose transporter member 1 [K07299]
SLC16A1 (103823260): monocarboxylate transporter 1 [K08179]
SGK1 (103820550): serine/threonine-protein kinase Sgk1 isoform X2 [K13302; EC 2.7.11.1]
CD47 (103820724): leukocyte surface antigen CD47 isoform X1 [K06266]
CD24 (103818795): signal transducer CD24 [K06469]
PECAM1 (103819781): platelet endothelial cell adhesion molecule isoform X1 [K06471]
108962468: LOW QUALITY PROTEIN: tyrosine-protein phosphatase non-receptor type substrate 1-like [K06551]
103818852: tyrosine-protein phosphatase non-receptor type substrate 1-like [K06551]
PTPN6 (103827163): tyrosine-protein phosphatase non-receptor type 6 isoform X1 [K05697; EC 3.1.3.48]
PTPN11 (103818137): tyrosine-protein phosphatase non-receptor type 11 [K07293; EC 3.1.3.48]

Compounds on the reference map, across all species
ATP; NAD+; S-Adenosyl-L-methionine; D-Glucose; L-Arginine; L-Methionine; UTP; L-Ornithine; Putrescine; Fatty acid; (S)-Lactate; Cholesterol; Prostaglandin E2; Cholesterol ester; Phosphatidylserine; 1-Acyl-sn-glycero-3-phosphocholine; Sphingosine 1-phosphate; Lipoxin A4; 25-Hydroxycholesterol; Cholest-5-ene-3beta,26-diol; Resolvin D1

Related pathways
Glycolysis / Gluconeogenesis; Autophagy - animal; Phagosome
